Clusters of the STRING functional association network
Organism: Glycine max
Each line gives the genes, then the name.

LOC100781614, A0A0R0I2I5, A0A0R0J7C9, A0A0R0JFN6, A0A0R0KLB0, I1LDY9_SOYBN, I1LG08_SOYBN, I1MQL3_SOYBN, I1NAA0_SOYBN, K7K5D2_SOYBN, K7LGP6_SOYBN, K7LV28_SOYBN, K7N0F5_SOYBN -> Mixed, incl. Translin superfamily, and Mid domain of argonaute
A0A0R0J7C9, A0A0R0JFN6, A0A0R0KLB0, I1LG08_SOYBN, I1NAA0_SOYBN, K7K5D2_SOYBN -> Translin superfamily, and Post-transcriptional gene silencing by RNA
LOC100781614, A0A0R0I2I5, I1MQL3_SOYBN, K7LGP6_SOYBN, K7LV28_SOYBN, K7N0F5_SOYBN -> Glycine-rich region of argonaut, and Ribonuclease III activity
I1JB56_SOYBN, I1KNG5_SOYBN, MYB184, I1M7A2_SOYBN, I1MCB9_SOYBN, I1NDG2_SOYBN, I1NGL2_SOYBN, K7KK31_SOYBN, R, K7M0M5_SOYBN -> Argonaute-like, PIWI domain, and Regulation of anthocyanin biosynthetic process
I1KNG5_SOYBN, I1M7A2_SOYBN, I1MCB9_SOYBN, I1NDG2_SOYBN, K7M0M5_SOYBN -> Argonaute-like, PIWI domain, and Ribonuclease III activity
A0A0R0FS01, I1J8H7_SOYBN, K7KH72_SOYBN, K7M014_SOYBN, gbp -> Dicer dimerisation domain, and GAGA binding protein-like family
C6TM70_SOYBN, I1JXS8_SOYBN, I1K565_SOYBN, K7K5I1_SOYBN, K7KIZ6_SOYBN -> RISC complex, and P granule
LOC100790866, A0A0R0IP86, LOC100818098, LOC100815037, LOC100795345, I1LT27_SOYBN, I1LVC9_SOYBN, I1M0X0_SOYBN, I1M287_SOYBN, I1NCK3_SOYBN, K7K4B0_SOYBN, K7K7J6_SOYBN, K7K7J7_SOYBN, K7KX64_SOYBN, K7MA29_SOYBN -> Mixed, incl. Carotenoid catabolic process, and Brassinosteroid homeostasis
A0A0R0IP86, I1M0X0_SOYBN, I1NCK3_SOYBN, K7K4B0_SOYBN, K7K7J6_SOYBN -> Mixed, incl. Carotenoid catabolic process, and PAZ domain
LOC100818098, LOC100815037, I1LT27_SOYBN, K7KX64_SOYBN, K7MA29_SOYBN -> Galactose binding lectin domain, and Expansin
A0A0R0ETU3, LOC100795584, A0A0R0FXL9, A0A0R0GDC4, A0A0R0GZF1, A0A0R0JGH5, A0A0R0K1S1, A0A0R0KYY2, GLYMA_U027200, LOC100794789, A0A368UH13, C6T0L7_SOYBN, I1J9N6_SOYBN, I1JX93_SOYBN, I1JYR2_SOYBN, I1K793_SOYBN, I1K982_SOYBN, I1KGJ4_SOYBN, I1KKL7_SOYBN, I1KV28_SOYBN, I1LVC4_SOYBN, I1N659_SOYBN, I1NH32_SOYBN, K7K4X0_SOYBN, K7K691_SOYBN, K7KHL0_SOYBN, K7KIT9_SOYBN, K7LMD9_SOYBN, K7LMX3_SOYBN, K7LMY6_SOYBN, K7M0T4_SOYBN, K7M3X0_SOYBN, K7MH31_SOYBN, K7MKP6_SOYBN, K7MLE7_SOYBN, K7MU72_SOYBN, K7N0L2_SOYBN, K7N1Z6_SOYBN -> SRA-YDG superfamily, and DNA alkylation
A0A0R0ETU3, LOC100795584, A0A0R0FXL9, A0A0R0GDC4, A0A0R0GZF1, A0A0R0JGH5, A0A0R0K1S1, GLYMA_U027200, LOC100794789, A0A368UH13, C6T0L7_SOYBN, I1J9N6_SOYBN, I1JX93_SOYBN, I1JYR2_SOYBN, I1K982_SOYBN, I1KGJ4_SOYBN, I1KKL7_SOYBN, I1KV28_SOYBN, I1LVC4_SOYBN, I1N659_SOYBN, K7K4X0_SOYBN, K7K691_SOYBN, K7KIT9_SOYBN, K7LMD9_SOYBN, K7LMX3_SOYBN, K7LMY6_SOYBN, K7M0T4_SOYBN, K7M3X0_SOYBN, K7MKP6_SOYBN, K7MLE7_SOYBN, K7N0L2_SOYBN, K7N1Z6_SOYBN -> SRA-YDG superfamily, and DNA alkylation
A0A0R0ETU3, A0A0R0FXL9, A0A0R0GZF1, A0A0R0JGH5, A0A0R0K1S1, GLYMA_U027200, LOC100794789, A0A368UH13, C6T0L7_SOYBN, I1JX93_SOYBN, I1JYR2_SOYBN, I1KGJ4_SOYBN, I1KKL7_SOYBN, I1KV28_SOYBN, I1LVC4_SOYBN, I1N659_SOYBN, K7K691_SOYBN, K7LMD9_SOYBN, K7M0T4_SOYBN, K7MKP6_SOYBN, K7MLE7_SOYBN, K7N0L2_SOYBN -> DNA alkylation, and Histone H3-K9 methyltransferase, plant
A0A0R0ETU3, A0A0R0FXL9, A0A0R0JGH5, GLYMA_U027200, LOC100794789, A0A368UH13, C6T0L7_SOYBN, I1JX93_SOYBN, I1JYR2_SOYBN, I1KGJ4_SOYBN, I1KKL7_SOYBN, I1KV28_SOYBN, I1LVC4_SOYBN, I1N659_SOYBN, K7K691_SOYBN, K7LMD9_SOYBN, K7M0T4_SOYBN -> DNA alkylation, and SNF2 domain-containing protein CLSY/DRD1
A0A0R0ETU3, A0A0R0JGH5, GLYMA_U027200, LOC100794789, C6T0L7_SOYBN, I1JYR2_SOYBN, I1KV28_SOYBN, I1LVC4_SOYBN, I1N659_SOYBN, K7LMD9_SOYBN, K7M0T4_SOYBN -> Mixed, incl. RDM1 superfamily, and SNF2 domain-containing protein CLSY/DRD1
A0A0R0ETU3, A0A0R0JGH5, I1JYR2_SOYBN, I1LVC4_SOYBN, K7LMD9_SOYBN -> RDM1 superfamily, and SNF2 domain-containing protein CLSY/DRD1
A0A0R0GDC4, I1J9N6_SOYBN, I1K982_SOYBN, K7K4X0_SOYBN, K7KIT9_SOYBN, K7LMX3_SOYBN, K7LMY6_SOYBN, K7M3X0_SOYBN, K7N1Z6_SOYBN -> Negative regulation of DNA methylation, and SRA-YDG superfamily
A0A0R0KYY2, I1K793_SOYBN, I1NH32_SOYBN, K7KHL0_SOYBN, K7MH31_SOYBN, K7MU72_SOYBN -> Mixed, incl. Morc, S5 domain 2-like, and Sphingomyelin synthase-like
A0A0R0F0P9, A0A0R0F1R2, I1J5E8_SOYBN, I1JKI3_SOYBN, I1JPF1_SOYBN, I1JXP2_SOYBN, I1KBY9_SOYBN, I1KPY6_SOYBN, I1KWR9_SOYBN, I1LBX6_SOYBN, I1LT91_SOYBN, I1M0N0_SOYBN, I1M3Y8_SOYBN, I1M6W5_SOYBN, I1MJS7_SOYBN, I1MUG0_SOYBN, I1N4Y7_SOYBN, K7KG49_SOYBN, K7KK42_SOYBN, K7KS72_SOYBN, K7KVB1_SOYBN, K7KWD0_SOYBN, K7LHF7_SOYBN, K7LZI8_SOYBN, K7MPP3_SOYBN, K7MVA7_SOYBN, K7MYW5_SOYBN -> Mixed, incl. Sterile alpha motif., and Stabilization of polarity axis
A0A0R0F0P9, A0A0R0F1R2, I1J5E8_SOYBN, I1JKI3_SOYBN, I1JPF1_SOYBN, I1KPY6_SOYBN, I1KWR9_SOYBN, I1LBX6_SOYBN, I1LT91_SOYBN, I1M0N0_SOYBN, I1MJS7_SOYBN, I1MUG0_SOYBN, I1N4Y7_SOYBN, K7KG49_SOYBN, K7KK42_SOYBN, K7KVB1_SOYBN, K7KWD0_SOYBN, K7LHF7_SOYBN, K7LZI8_SOYBN, K7MPP3_SOYBN, K7MVA7_SOYBN, K7MYW5_SOYBN -> Mixed, incl. Stabilization of polarity axis, and Sterile alpha motif.
A0A0R0F1R2, I1J5E8_SOYBN, I1JPF1_SOYBN, I1KWR9_SOYBN, I1M0N0_SOYBN, I1N4Y7_SOYBN, K7KVB1_SOYBN, K7LHF7_SOYBN, K7LZI8_SOYBN, K7MPP3_SOYBN, K7MVA7_SOYBN -> Mixed, incl. Sterile alpha motif., and Domain of unknown function DUF3741
A0A0R0F1R2, I1JPF1_SOYBN, I1M0N0_SOYBN, I1N4Y7_SOYBN, K7KVB1_SOYBN, K7MPP3_SOYBN -> Mixed, incl. ERI-1-like, DEDDh 3-5 exonuclease domain, and RNA 3 uridylation
I1JKI3_SOYBN, I1KPY6_SOYBN, I1LBX6_SOYBN, I1LT91_SOYBN, I1MJS7_SOYBN -> Mixed, incl. Methyltransferase domain, and Regulation of siRNA production
A0A0R0E6R3, LOC100783650, A0A0R0GBE9, A0A0R0HS78, A0A0R0I7F6, A0A0R0JFH3, LOC100801382, LOC100802610, LOC100789022, A0A0R0JSG2, A0A0R0JZP9, LOC102662733, LOC100808731, LOC100793551, PAA1-2, LOC100810692, C6SV91_SOYBN, C6SW24_SOYBN, C6SY85_SOYBN, C6TE07_SOYBN, C6TH59_SOYBN, C6THL8_SOYBN, I1JBH2_SOYBN, I1JJI4_SOYBN, I1JLZ4_SOYBN, I1JRA0_SOYBN, I1JRK8_SOYBN, I1JS66_SOYBN, I1JUQ0_SOYBN, I1JXI9_SOYBN, I1JY67_SOYBN, I1K1X5_SOYBN, I1K2Z9_SOYBN, I1K964_SOYBN, I1KC47_SOYBN, I1KKK0_SOYBN, I1KPP8_SOYBN, I1KXF0_SOYBN, I1L3S2_SOYBN, PAE1-2, I1LI24_SOYBN, I1LMP2_SOYBN, I1LSZ7_SOYBN, I1M8A5_SOYBN, I1M8K6_SOYBN, I1MA63_SOYBN, I1MC13_SOYBN, I1MJB1_SOYBN, I1MN39_SOYBN, I1MN40_SOYBN, I1MXX5_SOYBN, I1N318_SOYBN, I1N783_SOYBN, I1NC65_SOYBN, K7K9C7_SOYBN, K7KET9_SOYBN, K7MS03_SOYBN, PAA1, PAE1 -> Proteasome core complex, and Proteasome accessory complex
LOC100783650, A0A0R0JFH3, LOC100789022, A0A0R0JSG2, A0A0R0JZP9, LOC102662733, PAA1-2, C6SV91_SOYBN, C6SW24_SOYBN, C6TE07_SOYBN, C6TH59_SOYBN, C6THL8_SOYBN, I1JBH2_SOYBN, I1JJI4_SOYBN, I1JLZ4_SOYBN, I1JRA0_SOYBN, I1JS66_SOYBN, I1JUQ0_SOYBN, I1JY67_SOYBN, I1K1X5_SOYBN, I1K2Z9_SOYBN, I1K964_SOYBN, I1KC47_SOYBN, I1KPP8_SOYBN, I1KXF0_SOYBN, I1L3S2_SOYBN, PAE1-2, I1LI24_SOYBN, I1LMP2_SOYBN, I1LSZ7_SOYBN, I1M8K6_SOYBN, I1MC13_SOYBN, I1MN39_SOYBN, I1MXX5_SOYBN, I1N318_SOYBN, I1NC65_SOYBN, K7K9C7_SOYBN, K7KET9_SOYBN -> Proteasome core complex, and Proteasome accessory complex
LOC100783650, LOC100789022, A0A0R0JSG2, C6SV91_SOYBN, C6SW24_SOYBN, C6TE07_SOYBN, C6THL8_SOYBN, I1JJI4_SOYBN, I1JLZ4_SOYBN, I1JRA0_SOYBN, I1JS66_SOYBN, I1JUQ0_SOYBN, I1JY67_SOYBN, I1K1X5_SOYBN, I1K2Z9_SOYBN, I1K964_SOYBN, I1KC47_SOYBN, I1KPP8_SOYBN, PAE1-2, I1LI24_SOYBN, I1LMP2_SOYBN, I1LSZ7_SOYBN, I1M8K6_SOYBN, I1MC13_SOYBN, I1MN39_SOYBN, I1MXX5_SOYBN, I1N318_SOYBN, I1NC65_SOYBN, K7K9C7_SOYBN, K7KET9_SOYBN -> Proteasome
LOC100783650, A0A0R0JSG2, C6TE07_SOYBN, C6THL8_SOYBN, I1JRA0_SOYBN, I1JS66_SOYBN, I1JUQ0_SOYBN, I1JY67_SOYBN, I1K2Z9_SOYBN, I1KPP8_SOYBN, I1LI24_SOYBN, I1LMP2_SOYBN, I1M8K6_SOYBN, I1MC13_SOYBN, K7K9C7_SOYBN -> Proteasome regulatory particle, lid subcomplex, and 26S proteasome regulatory subunit P45-like
LOC100783650, C6TE07_SOYBN, C6THL8_SOYBN, I1JUQ0_SOYBN, I1JY67_SOYBN, I1K2Z9_SOYBN, I1KPP8_SOYBN, I1LI24_SOYBN, I1LMP2_SOYBN, I1MC13_SOYBN -> Proteasome regulatory particle, lid subcomplex, and 26S Proteasome non-ATPase regulatory subunit 7/8
LOC100783650, C6THL8_SOYBN, I1K2Z9_SOYBN, I1KPP8_SOYBN, I1LI24_SOYBN -> Mixed, incl. UCH-binding domain, and 26S Proteasome non-ATPase regulatory subunit 13
C6SW24_SOYBN, I1JJI4_SOYBN, I1JLZ4_SOYBN, I1K1X5_SOYBN, I1K964_SOYBN, I1KC47_SOYBN, I1LSZ7_SOYBN, I1MN39_SOYBN, I1N318_SOYBN, I1NC65_SOYBN, K7KET9_SOYBN -> Threonine protease
C6SW24_SOYBN, I1JJI4_SOYBN, I1K1X5_SOYBN, I1K964_SOYBN, I1KC47_SOYBN, I1MN39_SOYBN -> Peptidase T1A, proteasome beta-subunit, and Proteasome subunit beta 2
A0A0R0JZP9, LOC102662733, PAA1-2, C6TH59_SOYBN, I1KXF0_SOYBN -> Proteasome alpha-subunit, N-terminal domain
A0A0R0E6R3, A0A0R0GBE9, A0A0R0HS78, LOC100801382, LOC100808731, LOC100793551, LOC100810692, C6SY85_SOYBN, I1JRK8_SOYBN, I1JXI9_SOYBN, I1KKK0_SOYBN, I1M8A5_SOYBN, I1MA63_SOYBN, I1MJB1_SOYBN, I1MN40_SOYBN, I1N783_SOYBN, K7MS03_SOYBN, PAA1, PAE1 -> Threonine protease, and 26S proteasome non-ATPase regulatory subunit 4
A0A0R0GBE9, LOC100808731, LOC100793551, C6SY85_SOYBN, I1JRK8_SOYBN, I1JXI9_SOYBN, I1KKK0_SOYBN, I1N783_SOYBN, K7MS03_SOYBN, PAA1, PAE1 -> Threonine protease
LOC100808731, LOC100793551, C6SY85_SOYBN, I1JRK8_SOYBN, K7MS03_SOYBN -> Proteasome B-type subunit
A0A0R0E6R3, A0A0R0HS78, LOC100801382, LOC100810692, I1MN40_SOYBN -> Mixed, incl. 26S proteasome non-ATPase regulatory subunit 4, and 26S proteasome regulatory subunit RPN5, C-terminal domain
A0A0R0ES83, A0A0R0GJV8, A0A0R0JZ49, C6TJL2_SOYBN, I1JCF9_SOYBN, I1K657_SOYBN, I1KRD4_SOYBN, I1KTD4_SOYBN, I1LLZ2_SOYBN, K7MP32_SOYBN -> Proteasome regulatory particle, lid subcomplex, and 26S proteasome non-ATPase regulatory subunit 4
C6TJL2_SOYBN, I1JCF9_SOYBN, I1K657_SOYBN, I1KRD4_SOYBN, I1LLZ2_SOYBN -> Mixed, incl. UCH-binding domain, and 26S Proteasome non-ATPase regulatory subunit 13
LOC100776268, LOC100819819, I1J8K2_SOYBN, I1K4U3_SOYBN, I1K5H2_SOYBN, I1K7H0_SOYBN, I1KEY6_SOYBN, I1LBA2_SOYBN, I1MW74_SOYBN, I1MZ47_SOYBN -> Mixed, incl. Proteasome/cyclosome repeat, and 26S proteasome regulatory subunit P45-like
LOC100776268, LOC100819819, I1J8K2_SOYBN, I1K4U3_SOYBN, I1MZ47_SOYBN -> Mixed, incl. 26S Proteasome non-ATPase regulatory subunit 7/8, and 26S proteasome non-ATPase regulatory subunit 4
